# Citrate cycle (TCA cycle) - Caulobacter flavus
KEGG pathway cfh00020
Organism: Caulobacter flavus (Prokaryotes > Bacteria > Alphaproteobacteria > Caulobacter)
Projected from a reference pathway through KEGG orthologs, so not all of it need apply to this organism.
Class: Metabolism > Carbohydrate metabolism

The citrate cycle (TCA cycle, Krebs cycle) is an important aerobic pathway for the final steps of the oxidation of carbohydrates and fatty acids. The cycle starts with acetyl-CoA, the activated form of acetate, derived from glycolysis and pyruvate oxidation for carbohydrates and from beta oxidation of fatty acids. The two-carbon acetyl group in acetyl-CoA is transferred to the four-carbon compound of oxaloacetate to form the six-carbon compound of citrate. In a series of reactions two carbons in citrate are oxidized to CO2 and the reaction pathway supplies NADH for use in the oxidative phosphorylation and other metabolic processes. The pathway also supplies important precursor metabolites including 2-oxoglutarate. At the end of the cycle the remaining four-carbon part is transformed back to oxaloacetate. According to the genome sequence data, many organisms seem to lack genes for the full cycle, but contain genes for specific segments.

Citrate cycle (TCA cycle, Krebs cycle) (module M00009, complete in this genome):
1) Acetyl-CoA + Oxaloacetate <=> Citrate. Citrate + CoA <=> Acetyl-CoA + H2O + Oxaloacetate (R00351, EC 2.3.3.1). Catalysed by citrate synthase: C1707_06665, C1707_06670, gltA (C1707_18665).
2) Citrate <=> Isocitrate. Citrate <=> cis-Aconitate + H2O (R01325, EC 4.2.1.3). Catalysed by aconitate hydratase A / 2-methylisocitrate dehydratase: acnA (C1707_05385). Then: Isocitrate <=> cis-Aconitate + H2O (R01900, EC 4.2.1.3). Catalysed by aconitate hydratase A / 2-methylisocitrate dehydratase: acnA. Alternatively: Citrate <=> Isocitrate (R01324, EC 4.2.1.3). Catalysed by aconitate hydratase A / 2-methylisocitrate dehydratase: acnA.
3) Isocitrate => 2-Oxoglutarate. Isocitrate + NADP+ <=> Oxalosuccinate + NADPH + H+ (R01899, EC 1.1.1.42). Catalysed by isocitrate dehydrogenase: C1707_11470. Then: Oxalosuccinate <=> 2-Oxoglutarate + CO2 (R00268, EC 1.1.1.42). Catalysed by isocitrate dehydrogenase: C1707_11470. Alternatively: Isocitrate + NADP+ <=> 2-Oxoglutarate + CO2 + NADPH + H+ (R00267, EC 1.1.1.42). Catalysed by isocitrate dehydrogenase: C1707_11470.
4) 2-Oxoglutarate + Enzyme N6-(lipoyl)lysine => [Dihydrolipoyllysine-residue succinyltransferase] S-succinyldihydrolipoyllysine. 2-Oxoglutarate + Thiamin diphosphate <=> 3-Carboxy-1-hydroxypropyl-ThPP + CO2 (R00621, EC 1.2.4.2). Catalysed by 2-oxoglutarate dehydrogenase E1 component: sucA (C1707_04110). Then: 3-Carboxy-1-hydroxypropyl-ThPP + Enzyme N6-(lipoyl)lysine <=> [Dihydrolipoyllysine-residue succinyltransferase] S-succinyldihydrolipoyllysine + Thiamin diphosphate (R03316, EC 1.2.4.2). Catalysed by 2-oxoglutarate dehydrogenase E1 component: sucA. Alternatively: 2-Oxoglutarate + Enzyme N6-(lipoyl)lysine <=> [Dihydrolipoyllysine-residue succinyltransferase] S-succinyldihydrolipoyllysine + CO2 (R01700, EC 1.2.4.2). Catalysed by 2-oxoglutarate dehydrogenase E1 component: sucA.
5) [Dihydrolipoyllysine-residue succinyltransferase] S-succinyldihydrolipoyllysine <=> Succinyl-CoA + Enzyme N6-(dihydrolipoyl)lysine. Succinyl-CoA + Enzyme N6-(dihydrolipoyl)lysine <=> CoA + [Dihydrolipoyllysine-residue succinyltransferase] S-succinyldihydrolipoyllysine (R02570, EC 2.3.1.61). Catalysed by 2-oxoglutarate dehydrogenase E2 component (dihydrolipoamide succinyltransferase): C1707_04115.
6) Enzyme N6-(dihydrolipoyl)lysine <=> Enzyme N6-(lipoyl)lysine. Enzyme N6-(dihydrolipoyl)lysine + NAD+ <=> Enzyme N6-(lipoyl)lysine + NADH + H+ (R07618, EC 1.8.1.4). Catalysed by dihydrolipoyl dehydrogenase: C1707_07525, lpdA (C1707_18520).
7) Succinyl-CoA <=> Succinate. ATP + Succinate + CoA <=> ADP + Orthophosphate + Succinyl-CoA (R00405, EC 6.2.1.5). Catalysed by succinyl-CoA synthetase alpha subunit: C1707_04105; succinyl-CoA synthetase beta subunit: C1707_04100.
8) Succinate <=> Fumarate. Quinone + Succinate <=> Hydroquinone + Fumarate (R02164, EC 1.3.5.1). Catalysed by succinate dehydrogenase flavoprotein subunit: C1707_07970; succinate dehydrogenase iron-sulfur subunit: C1707_07975; succinate dehydrogenase cytochrome b subunit: sdhC (C1707_07960); succinate dehydrogenase membrane anchor subunit: sdhD (C1707_07965).
9) Fumarate <=> (S)-Malate. (S)-Malate <=> Fumarate + H2O (R01082, EC 4.2.1.2). Catalysed by fumarate hydratase, class II: fumC (C1707_13980).
10) (S)-Malate <=> Oxaloacetate. (S)-Malate + NAD+ <=> Oxaloacetate + NADH + H+ (R00342, EC 1.1.1.37). Catalysed by malate dehydrogenase: mdh (C1707_05915).

Pyruvate oxidation, pyruvate => acetyl-CoA (module M00307, complete in this genome):
1) Pyruvate + Thiamin diphosphate => 2-(alpha-Hydroxyethyl)thiamine diphosphate. Pyruvate + Thiamin diphosphate <=> 2-(alpha-Hydroxyethyl)thiamine diphosphate + CO2 (R00014, EC 1.2.4.1). Catalysed by pyruvate dehydrogenase E1 component subunit alpha: pdhA (C1707_18540); pyruvate dehydrogenase E1 component subunit beta: C1707_18535; pyruvate dehydrogenase E1 component: C1707_14260.
2) 2-(alpha-Hydroxyethyl)thiamine diphosphate + Enzyme N6-(lipoyl)lysine <=> [Dihydrolipoyllysine-residue acetyltransferase] S-acetyldihydrolipoyllysine + Thiamin diphosphate (R03270, EC 1.2.4.1). Catalysed by pyruvate dehydrogenase E1 component subunit alpha: pdhA; pyruvate dehydrogenase E1 component subunit beta: C1707_18535; pyruvate dehydrogenase E1 component: C1707_14260.
3) [Dihydrolipoyllysine-residue acetyltransferase] S-acetyldihydrolipoyllysine <=> Acetyl-CoA + Enzyme N6-(dihydrolipoyl)lysine. Acetyl-CoA + Enzyme N6-(dihydrolipoyl)lysine <=> CoA + [Dihydrolipoyllysine-residue acetyltransferase] S-acetyldihydrolipoyllysine (R02569, EC 2.3.1.12). Catalysed by pyruvate dehydrogenase E2 component (dihydrolipoyllysine-residue acetyltransferase): C1707_18530.
Alternative to steps 1-3: Pyruvate => Acetyl-CoA. Pyruvate + CoA + NAD+ <=> Acetyl-CoA + CO2 + NADH + H+ (R00209, EC 1.2.1.104). Catalysed by pyruvate dehydrogenase E1 component subunit alpha: pdhA; pyruvate dehydrogenase E1 component subunit beta: C1707_18535; pyruvate dehydrogenase E1 component: C1707_14260; dihydrolipoyl dehydrogenase: C1707_07525, lpdA; pyruvate dehydrogenase E2 component (dihydrolipoyllysine-residue acetyltransferase): C1707_18530.
4) Enzyme N6-(dihydrolipoyl)lysine <=> Enzyme N6-(lipoyl)lysine. Reaction R07618 (C1707_07525, lpdA), as in step 6 of module M00009.

Compounds on the reference map, across all species:
Pyruvate; Acetyl-CoA; 2-Oxoglutarate; Oxaloacetate; Succinate; Thiamin diphosphate; Phosphoenolpyruvate; Succinyl-CoA; Fumarate; (S)-Malate; Citrate; Isocitrate; cis-Aconitate; 2-(alpha-Hydroxyethyl)thiamine diphosphate; Oxalosuccinate; 3-Carboxy-1-hydroxypropyl-ThPP; Enzyme N6-(lipoyl)lysine; Enzyme N6-(dihydrolipoyl)lysine; [Dihydrolipoyllysine-residue succinyltransferase] S-succinyldihydrolipoyllysine; [Dihydrolipoyllysine-residue acetyltransferase] S-acetyldihydrolipoyllysine

Modules complete in this genome:
Citrate cycle, first carbon oxidation, oxaloacetate => 2-oxoglutarate (M00010)
Citrate cycle, second carbon oxidation, 2-oxoglutarate => oxaloacetate (M00011)
Citrate cycle (TCA cycle, Krebs cycle) (M00009)
Pyruvate oxidation, pyruvate => acetyl-CoA (M00307)

Related pathways:
Glycolysis / Gluconeogenesis; Ascorbate and aldarate metabolism; Fatty acid biosynthesis; Fatty acid degradation; Oxidative phosphorylation; Arginine biosynthesis; Alanine, aspartate and glutamate metabolism; Valine, leucine and isoleucine degradation; Tyrosine metabolism; D-Amino acid metabolism; Glyoxylate and dicarboxylate metabolism
